# Biosynthesis of unsaturated fatty acids - Saccharomyces cerevisiae (budding yeast)
KEGG pathway sce01040
Organism: Saccharomyces cerevisiae (budding yeast) (Eukaryotes > Fungi > Ascomycetes > Saccharomycetes)
Class: Metabolism > Lipid metabolism

beta-Oxidation, peroxisome, VLCFA (module M00861, partly present)
(1) (6Z,9Z,12Z,15Z,18Z,21Z)-Tetracosahexaenoyl-CoA => (2E,6Z,9Z,12Z,15Z,18Z,21Z)-Tetracosaheptaenoyl-CoA. (6Z,9Z,12Z,15Z,18Z,21Z)-Tetracosahexaenoyl-CoA + Oxygen <=> (2E,6Z,9Z,12Z,15Z,18Z,21Z)-Tetracosaheptaenoyl-CoA + Hydrogen peroxide (R07934, EC 1.3.3.6). Catalysed by acyl-CoA oxidase: POX1 (YGL205W).
(2) (2E,6Z,9Z,12Z,15Z,18Z,21Z)-Tetracosaheptaenoyl-CoA => (3R,6Z,9Z,12Z,15Z,18Z,21Z)-3-Hydroxytetracosahexaenoyl-CoA. Reaction R07935. No gene is listed for this step.
(3) (3R,6Z,9Z,12Z,15Z,18Z,21Z)-3-Hydroxytetracosahexaenoyl-CoA => (6Z,9Z,12Z,15Z,18Z,21Z)-3-Oxotetracosahexaenoyl-CoA. Reaction R07936. No gene is listed for this step.
(4) (6Z,9Z,12Z,15Z,18Z,21Z)-3-Oxotetracosahexaenoyl-CoA => (4Z,7Z,10Z,13Z,16Z,19Z)-Docosahexaenoyl-CoA. (4Z,7Z,10Z,13Z,16Z,19Z)-Docosahexaenoyl-CoA + Acetyl-CoA <=> CoA + (6Z,9Z,12Z,15Z,18Z,21Z)-3-Oxotetracosahexaenoyl-CoA (R07937, EC 2.3.1.16). Catalysed by acetyl-CoA acyltransferase 1: POT1 (YIL160C).
(5) New starting compound: (6Z,9Z,12Z,15Z,18Z)-Tetracosapentaenoyl-CoA => (2E,6Z,9Z,12Z,15Z,18Z)-Tetracosahexaenoyl-CoA. (6Z,9Z,12Z,15Z,18Z)-Tetracosapentaenoyl-CoA + Oxygen <=> (2E,6Z,9Z,12Z,15Z,18Z)-Tetracosahexaenoyl-CoA + Hydrogen peroxide (R07950, EC 1.3.3.6). Catalysed by acyl-CoA oxidase: POX1.
(6) (2E,6Z,9Z,12Z,15Z,18Z)-Tetracosahexaenoyl-CoA => (3R,6Z,9Z,12Z,15Z,18Z)-3-Hydroxytetracosapentaenoyl-CoA. Reaction R07951. No gene is listed for this step.
(7) (3R,6Z,9Z,12Z,15Z,18Z)-3-Hydroxytetracosapentaenoyl-CoA => (6Z,9Z,12Z,15Z,18Z)-3-Oxotetracosapentaenoyl-CoA. Reaction R07952. No gene is listed for this step.
(8) (6Z,9Z,12Z,15Z,18Z)-3-Oxotetracosapentaenoyl-CoA => (4Z,7Z,10Z,13Z,16Z)-Docosapentaenoyl-CoA. (4Z,7Z,10Z,13Z,16Z)-Docosapentaenoyl-CoA + Acetyl-CoA <=> CoA + (6Z,9Z,12Z,15Z,18Z)-3-Oxotetracosapentaenoyl-CoA (R07953, EC 2.3.1.16). Catalysed by acetyl-CoA acyltransferase 1: POT1.

Further reactions
- (4Z,7Z,10Z,13Z,16Z,19Z)-Docosahexaenoyl-CoA => (4Z,7Z,10Z,13Z,16Z,19Z)-Docosahexaenoic acid. (4Z,7Z,10Z,13Z,16Z,19Z)-Docosahexaenoyl-CoA + H2O <=> CoA + (4Z,7Z,10Z,13Z,16Z,19Z)-Docosahexaenoic acid (R08180, EC 3.1.2.2). Catalysed by acyl-coenzyme A thioesterase 1/2/4: TES1 (YJR019C).
- Palmitoyl-CoA => Hexadecanoic acid. Palmitoyl-CoA + H2O <=> CoA + Hexadecanoic acid (R01274, EC 3.1.2.2). Catalysed by acyl-coenzyme A thioesterase 1/2/4: TES1.
- Palmitoyl-CoA => 3-Oxostearoyl-CoA + CO2 + CoA. Malonyl-CoA + Palmitoyl-CoA <=> 3-Oxostearoyl-CoA + CoA + CO2 (R07758, EC 2.3.1.199). Catalysed by fatty acid elongase 2: ELO2 (YCR034W), ELO1 (YJL196C); fatty acid elongase 3: ELO3 (YLR372W).
- 3-Oxostearoyl-CoA + NADPH + H+ => NADP+ + 3-Hydroxyoctadecanoyl-CoA. 3-Oxostearoyl-CoA + NADPH + H+ <=> 3-Hydroxyoctadecanoyl-CoA + NADP+ (R07759, EC 1.1.1.330). Catalysed by 17beta-estradiol 17-dehydrogenase / very-long-chain 3-oxoacyl-CoA reductase: IFA38 (YBR159W).
- 3-Hydroxyoctadecanoyl-CoA => (2E)-Octadecenoyl-CoA. 3-Hydroxyoctadecanoyl-CoA <=> (2E)-Octadecenoyl-CoA + H2O (R07760, EC 4.2.1.134). Catalysed by very-long-chain (3R)-3-hydroxyacyl-CoA dehydratase: PHS1 (YJL097W).
- NADPH + H+ + (2E)-Octadecenoyl-CoA => Stearoyl-CoA. (2E)-Octadecenoyl-CoA + NADPH + H+ <=> Stearoyl-CoA + NADP+ (R07761, EC 1.3.1.93). Catalysed by very-long-chain enoyl-CoA reductase: TSC13 (YDL015C).
- Stearoyl-CoA => Oleoyl-CoA. Stearoyl-CoA + 2 Ferrocytochrome b5 + Oxygen + 2 H+ <=> Oleoyl-CoA + 2 Ferricytochrome b5 + 2 H2O (R02222, EC 1.14.19.1). Catalysed by stearoyl-CoA desaturase (Delta-9 desaturase): OLE1 (YGL055W).
- Oleoyl-CoA => (9Z)-Octadecenoic acid. Oleoyl-CoA + H2O <=> CoA + (9Z)-Octadecenoic acid (R08176, EC 3.1.2.2). Catalysed by acyl-coenzyme A thioesterase 1/2/4: TES1.
- gamma-Linolenoyl-CoA => (6Z,9Z,12Z)-Octadecatrienoic acid. gamma-Linolenoyl-CoA + H2O <=> CoA + (6Z,9Z,12Z)-Octadecatrienoic acid (R08181, EC 3.1.2.2). Catalysed by acyl-coenzyme A thioesterase 1/2/4: TES1.
- Linoleoyl-CoA => Linoleate. Linoleoyl-CoA + H2O <=> CoA + Linoleate (R08177, EC 3.1.2.2). Catalysed by acyl-coenzyme A thioesterase 1/2/4: TES1.
- (9Z,12Z,15Z)-Octadecatrienoyl-CoA => (9Z,12Z,15Z)-Octadecatrienoic acid. (9Z,12Z,15Z)-Octadecatrienoyl-CoA + H2O <=> CoA + (9Z,12Z,15Z)-Octadecatrienoic acid (R08178, EC 3.1.2.2). Catalysed by acyl-coenzyme A thioesterase 1/2/4: TES1.
- Stearoyl-CoA => Octadecanoic acid. Stearoyl-CoA + H2O <=> CoA + Octadecanoic acid (R08174, EC 3.1.2.2). Catalysed by acyl-coenzyme A thioesterase 1/2/4: TES1.
- Eicosanoyl-CoA => Icosanoic acid. Eicosanoyl-CoA + H2O <=> CoA + Icosanoic acid (R08175, EC 3.1.2.2). Catalysed by acyl-coenzyme A thioesterase 1/2/4: TES1.
- (5Z,8Z,11Z,14Z,17Z)-Icosapentaenoyl-CoA => (5Z,8Z,11Z,14Z,17Z)-Icosapentaenoic acid. (5Z,8Z,11Z,14Z,17Z)-Icosapentaenoyl-CoA + H2O <=> CoA + (5Z,8Z,11Z,14Z,17Z)-Icosapentaenoic acid (R08179, EC 3.1.2.2). Catalysed by acyl-coenzyme A thioesterase 1/2/4: TES1.
- 8,11,14-Eicosatrienoyl-CoA => Dihomo-gamma-linolenate. 8,11,14-Eicosatrienoyl-CoA + H2O <=> CoA + Dihomo-gamma-linolenate (R08182, EC 3.1.2.2). Catalysed by acyl-coenzyme A thioesterase 1/2/4: TES1.
- Arachidonyl-CoA => Arachidonate. Arachidonyl-CoA + H2O <=> CoA + Arachidonate (R08183, EC 3.1.2.2). Catalysed by acyl-coenzyme A thioesterase 1/2/4: TES1.
- Palmitoyl-CoA => Palmitoleoyl-CoA. Palmitoyl-CoA + 2 Ferrocytochrome b5 + Oxygen + 2 H+ <=> Palmitoleoyl-CoA + 2 Ferricytochrome b5 + 2 H2O (R12173, EC 1.14.19.1). Catalysed by stearoyl-CoA desaturase (Delta-9 desaturase): OLE1.

Compounds on the reference map, across all species
Palmitoyl-CoA; Arachidonate; Hexadecanoic acid; Stearoyl-CoA; Oleoyl-CoA; (9Z)-Octadecenoic acid; Oleoyl-[acyl-carrier protein]; Octadecanoic acid; Linoleate; Eicosanoyl-CoA; Linoleoyl-CoA; Arachidonyl-CoA; gamma-Linolenoyl-CoA; Dihomo-gamma-linolenate; 8,11,14-Eicosatrienoyl-CoA; Octadecanoyl-[acyl-carrier protein]; Hexadecanoyl-[acp]; Icosanoic acid; (6Z,9Z,12Z)-Octadecatrienoic acid; (9Z,12Z,15Z)-Octadecatrienoic acid; (5Z,8Z,11Z,14Z,17Z)-Icosapentaenoic acid; (4Z,7Z,10Z,13Z,16Z,19Z)-Docosahexaenoic acid; Docosanoic acid; Erucic acid; Tetracosanoic acid; (15Z)-Tetracosenoic acid; Linoleoyl-[acyl-carrier protein]; alpha-Linolenoyl-ACP; (9Z,12Z,15Z)-Octadecatrienoyl-CoA; (6Z,9Z,12Z,15Z)-Octadecatetraenoyl-CoA; (8Z,11Z,14Z,17Z)-Icosatetraenoyl-CoA; (5Z,8Z,11Z,14Z,17Z)-Icosapentaenoyl-CoA; (7Z,10Z,13Z,16Z,19Z)-Docosapentaenoyl-CoA; (9Z,12Z,15Z,18Z,21Z)-Tetracosapentaenoyl-CoA; (6Z,9Z,12Z,15Z,18Z,21Z)-Tetracosahexaenoyl-CoA; (4Z,7Z,10Z,13Z,16Z,19Z)-Docosahexaenoyl-CoA; (7Z,10Z,13Z,16Z)-Docosatetraenoyl-CoA; (9Z,12Z,15Z,18Z)-Tetracosatetraenoyl-CoA; (6Z,9Z,12Z,15Z,18Z)-Tetracosapentaenoyl-CoA; (4Z,7Z,10Z,13Z,16Z)-Docosapentaenoyl-CoA; (11Z,14Z,17Z)-Icosatrienoyl-CoA; (11Z,14Z)-Icosadienoyl-CoA; (7Z,10Z,13Z,16Z,19Z)-Docosapentaenoic acid; Icosatrienoic acid; Icosadienoic acid; Icosenoic acid; Adrenic acid; Docosanoyl-CoA; Tetracosanoyl-CoA; Icosenoyl-CoA; Docosenoyl-CoA; Tetracosenoyl-CoA; (13Z,16Z)-Docosadienoic acid; (13Z,16Z)-Docosadienoyl-CoA; Ximenoyl-CoA; Palmitoleoyl-CoA; Cerotoyl-CoA; Montanoyl-CoA; (6Z,9Z)-Octadecadienoyl-CoA; (8Z,11Z)-Icosadienoyl-CoA; (5Z,8Z,11Z)-Icosatrienoyl-CoA; (7Z,10Z,13Z)-Docosatrienoyl-CoA; Sapienoyl-CoA; cis-Vaccenoyl-CoA; Paullinoyl-CoA; (11Z,14Z,17Z,20Z,23Z)-Hexacosapentaenoyl-CoA; (13Z,16Z,19Z,22Z,25Z)-Octacosapentaenoyl-CoA; (8Z,11Z,14Z,17Z,20Z,23Z)-Hexacosahexaenoyl-CoA; (10Z,13Z,16Z,19Z,22Z,25Z)-Octacosahexaenoyl-CoA; (11Z,14Z,17Z,20Z)-Hexacosatetraenoyl-CoA; (13Z,16Z,19Z,22Z)-Octacosatetraenoyl-CoA; (8Z,11Z,14Z,17Z,20Z)-Hexacosapentaenoyl-CoA; (10Z,13Z,16Z,19Z,22Z)-Octacosapentaenoyl-CoA; (6Z,9Z)-Hexadecadienoyl-CoA

Modules complete in this genome
- Fatty acid elongation in endoplasmic reticulum (M00415)

References
- Jakobsson A et al. Fatty acid elongases in mammals: their regulation and roles in metabolism. Prog Lipid Res 45:237-49 (2006) doi:10.1016/j.plipres.2006.01.004
- Moon YA and Horton JD. Identification of two mammalian reductases involved in the two-carbon fatty acyl elongation cascade. J Biol Chem 278:7335-43 (2003) doi:10.1074/jbc.M211684200
- Han G et al. The Saccharomyces cerevisiae YBR159w gene encodes the 3-ketoreductase of the microsomal fatty acid elongase. J Biol Chem 277:35440-9 (2002) doi:10.1074/jbc.M205620200
- Su HM et al. Peroxisomal straight-chain Acyl-CoA oxidase and D-bifunctional protein are essential for the retroconversion step in docosahexaenoic acid synthesis. J Biol Chem 276:38115-20 (2001) doi:10.1074/jbc.M106326200
- Huyghe S et al. Peroxisomal multifunctional protein-2: the enzyme, the patients and the knockout mouse model. Biochim Biophys Acta 1761:973-94 (2006) doi:10.1016/j.bbalip.2006.04.006
- Denic V and Weissman JS. A molecular caliper mechanism for determining very long-chain fatty acid length. Cell 130:663-77 (2007) doi:10.1016/j.cell.2007.06.031
- Ichi I et al. Identification of genes and pathways involved in the synthesis of Mead acid (20:3n-9), an indicator of essential fatty acid deficiency. Biochim Biophys Acta 1841:204-13 (2014) doi:10.1016/j.bbalip.2013.10.013
- Guillou H et al. The key roles of elongases and desaturases in mammalian fatty acid metabolism: Insights from transgenic mice. Prog Lipid Res 49:186-99 (2010) doi:10.1016/j.plipres.2009.12.002
- Yu M et al. ELOVL4 protein preferentially elongates 20:5n3 to very long chain PUFAs over 20:4n6 and 22:6n3. J Lipid Res 53:494-504 (2012) doi:10.1194/jlr.M021386
- Sawai M et al. The 3-hydroxyacyl-CoA dehydratases HACD1 and HACD2 exhibit functional redundancy and are active in a wide range of fatty acid elongation pathways. J Biol Chem 292:15538-15551 (2017) doi:10.1074/jbc.M117.803171
- Ohno Y et al. ELOVL1 production of C24 acyl-CoAs is linked to C24 sphingolipid synthesis. Proc Natl Acad Sci U S A 107:18439-44 (2010) doi:10.1073/pnas.1005572107
- Naganuma T et al. Biochemical characterization of the very long-chain fatty acid elongase ELOVL7. FEBS Lett 585:3337-41 (2011) doi:10.1016/j.febslet.2011.09.024
- Tamura K et al. Novel lipogenic enzyme ELOVL7 is involved in prostate cancer growth through saturated long-chain fatty acid metabolism. Cancer Res 69:8133-40 (2009) doi:10.1158/0008-5472.CAN-09-0775
- Uemura H. Synthesis and production of unsaturated and polyunsaturated fatty acids in yeast: current state and perspectives. Appl Microbiol Biotechnol 95:1-12 (2012) doi:10.1007/s00253-012-4105-1
- Ferdinandusse S et al. Identification of the peroxisomal beta-oxidation enzymes involved in the biosynthesis of docosahexaenoic acid. J Lipid Res 42:1987-95 (2001)
